One subsystem of Gut microbiome atlas model msp_1083, a genome-scale metabolic model of unclassified Alistipes (metagenomic species pangenome msp_1083): 5 reactions.
The model file names no subsystems; reactions are grouped by the subsystem or pathway that their identifiers have in BiGG, VMH, KEGG or MetaCyc, so a group may be only a fragment of its pathway.

- NADPH + H+ + Oxidized glutathione → NADP + 2 GSH in the cytosol. glutathione:NADP+ oxidoreductase (EC 1.6.4.2, 1.8.1.7), no gene assigned.
- H2O + GSH ⇌ L-Glutamate + Cys-Gly in the cytosol. glutathione hydralase (periplasmic) (EC 2.3.2.2, 3.4.11.4), no gene assigned.
- H2O + Cys-Gly ⇌ Glycine + L-Cysteine in the cytosol. membrane alanyl aminopeptidase (EC 3.4.11.2, 3.4.11.1, 3.4.11.23, 3.4.13.3), no gene assigned.
- H2O + 2'-Deoxyribonucleoside diphosphate + Tryparedoxin disulfide → 2 H+ + Ribonucleoside diphosphate + Tryparedoxin in the cytosol. 2'-deoxyribonucleoside-diphosphate:tryparedoxin-disulfide (EC 1.17.4.1), no gene assigned.
- TSH + Ribonucleoside diphosphate → H2O + TSST + 2'-Deoxyribonucleoside diphosphate in the cytosol. 2'-deoxyribonucleoside-diphosphate:trypanothione-disulfide (EC 1.17.4.1), no gene assigned.

Subsystem: Glutathione metabolism